N-acetylneuraminate degradation in Hucho hucho

Class: Amino-sugar metabolism. Proteins placed by automatic annotation (unreviewed entries).

Sub-pathway: D-fructose 6-phosphate from N-acetylneuraminate
Step 4 of 5: N-acetylglucosamine-6-phosphate deacetylase (EC 3.5.1.25). Genes: ENSHHUG00000017411.1 (A0A4W5LQP2), ENSHHUG00000045624.1 (A0A4W5QPT3)
  N-acetyl-D-glucosamine 6-phosphate + H2O = D-glucosamine 6-phosphate + acetate [RHEA:22936]

Not placed at a step:
Member: N-acylglucosamine 2-epimerase (EC 5.1.3.8). Genes: ENSHHUG00000010570.1 (A0A4W5KZT9)
  an N-acyl-D-glucosamine = an N-acyl-D-mannosamine [RHEA:19033]
